One subsystem of KBase model GCF_000340795.1, a genome-scale metabolic model of Candidatus Kinetoplastidibacterium desouzai TCC079E: 5 reactions and 1 gene.
The model file names no subsystems; reactions are grouped by the subsystem or pathway that their identifiers have in BiGG, VMH, KEGG or MetaCyc, so a group may be only a fragment of its pathway.

1. Succinyl-CoA:L-homoserine O-succinyltransferase, EC 2.3.1.46
   Succinyl-CoA + L-Homoserine => CoA + O-Succinyl-L-homoserine  (cytosol)

2. O4-succinyl-L-homoserine:hydrogen sulfide S-(3-amino-3-carboxypropyl)transferase, EC 2.5.1.-, 2.5.1.48
   H2S + O-Succinyl-L-homoserine => Succinate + Homocysteine  (cytosol)

3. 5-Methyltetrahydrofolate:L-homocysteine S-methyltransferase, EC 2.1.1.13
   Homocysteine + 5-Methyltetrahydrofolate => L-Methionine + Tetrahydrofolate  (cytosol)

4. ATP:L-methionine S-adenosyltransferase, EC 2.5.1.6
   H2O + ATP + L-Methionine => Phosphate + PPi + S-Adenosyl-L-methionine + H+  (cytosol)
   Genes: CDSE_RS03555

5. L-Cysteine hydrogen-sulfide-lyase (deaminating; pyruvate-forming), EC 4.1.99.1, 4.4.1.1, 4.4.1.28
   NH3 + Pyruvate + H+ + H2S => H2O + L-Cysteine  (cytosol)

Subsystem: Cysteine and methionine metabolism